# Protein modification > lipidation > N-terminal myristoylation

Organism: Saccharum spontaneum
Source: MapMan bin assignment (PLAZA 5.0)

Protein modification > lipidation > N-terminal myristoylation > N-myristoyltransferase (3):
Sspon.03G0031530-1B, Sspon.03G0031520-2D, Sspon.03G0031530-2D

Identifier: 18.3.1
Parent bin: Protein modification > lipidation
Child terms with annotated genes: Protein modification > lipidation > N-terminal myristoylation > N-myristoyltransferase (3)
